Organism: Arabidopsis thaliana. PlantSEED functional roles with their genes and reactions.

Ethanolamine kinase (EC 2.7.1.82) [cytosol]
  genes: emb1187 (AT2G26830)
  ATP + Aminoethanol <=> ADP + H+ + Phosphoethanolamine
Ethanolamine-phosphate cytidylyltransferase (EC 2.7.7.14) [cytosol]
  genes: PECT1 (AT2G38670)
  CTP + H+ + Phosphoethanolamine <=> PPi + CDPethanolamine
Ethanolaminephosphotransferase (EC 2.7.8.1) [cytosol]
  genes: AAPT1 (AT1G13560), AAPT2 (AT3G25585)
  CDPethanolamine + 1,2-Diacyl-sn-glycerol <=> CMP + H+ + L-1-PHOSPHATIDYL-ETHANOLAMINE
CDP-diacylglycerol--serine O-phosphatidyltransferase (EC 2.7.8.8) [cytosol]
  genes: none assigned
  L-Serine + CDPDIACYLGLYCEROL <=> CMP + H+ + L-1-PHOSPHATIDYL-SERINE
Phosphatidylserine decarboxylase (EC 4.1.1.65) [cytosol]
  genes: PSD1 (AT4G16700), PSD3 (AT4G25970), PSD2 (AT5G57190)
  H+ + L-1-PHOSPHATIDYL-SERINE <=> CO2 + L-1-PHOSPHATIDYL-ETHANOLAMINE

PlantSEED subsystem: Phosphatidylethanolamine biosynthesis.
Class: Lipids
MetaCyc pathways covered: phosphatidylethanolamine biosynthesis I; phosphatidylethanolamine biosynthesis II